Monobactam biosynthesis - Stenotrophomonas acidaminiphila
KEGG pathway sacz00261
Organism: Stenotrophomonas acidaminiphila (Prokaryotes > Bacteria > other Gammaproteobacteria > Stenotrophomonas)
Derived from the reference map by orthology, which does not show that the pathway is active here.
Class: Metabolism > Biosynthesis of other secondary metabolites

Monobactams are beta-lactam antibiotics containing a monocyclic beta-lactam nucleus, which is structurally different from penicillin and cephalosporin core structures with another fused ring. This diagram shows biosynthesis of nocardicin A, a naturally occurring monobactam, via the pentapeptide formed by condensation of L-4-hydroxyphenylglycine (L-pHPG), L-arginine and L-serine. Other naturally occurring monobactams are also shown but the biosynthetic pathway is not yet fully characterized. Sulfazecin and other 3-aminomonobactamic acid derivatives are derived from serine or threonine, and tabtoxinine-beta-lactam is a phytotoxin. Aztreonam, a synthetic monobactam originally isolated as SQ 26,180 from Chromobacterium violaceum, is the first clinically used monobactam.

Reactions:
* L-Aspartate => 4-Phospho-L-aspartate. ATP + L-Aspartate <=> ADP + 4-Phospho-L-aspartate (R00480, EC 2.7.2.4). Catalysed by bifunctional aspartokinase / homoserine dehydrogenase 1: thrA_1 (AOT14_20910); bifunctional diaminopimelate decarboxylase / aspartate kinase: AOT14_11440.
* Sulfate => Adenylyl sulfate. ATP + Sulfate <=> Diphosphate + Adenylyl sulfate (R00529, EC 2.7.7.4). Catalysed by bifunctional enzyme CysN/CysC: nodQ (AOT14_27840); sulfate adenylyltransferase subunit 2: cysD (AOT14_27850).
* Pyruvate + L-Aspartate 4-semialdehyde => (2S,4S)-4-Hydroxy-2,3,4,5-tetrahydrodipicolinate. L-Aspartate 4-semialdehyde + Pyruvate <=> (2S,4S)-4-Hydroxy-2,3,4,5-tetrahydrodipicolinate + H2O (R10147, EC 4.3.3.7). Catalysed by 4-hydroxy-tetrahydrodipicolinate synthase: dapA_1 (AOT14_13650), dapA_2 (AOT14_22500).
* (2S,4S)-4-Hydroxy-2,3,4,5-tetrahydrodipicolinate => 2,3,4,5-Tetrahydrodipicolinate. 2,3,4,5-Tetrahydrodipicolinate + NAD+ + H2O <=> (2S,4S)-4-Hydroxy-2,3,4,5-tetrahydrodipicolinate + NADH + H+ (R04198, EC 1.17.1.8). Catalysed by 4-hydroxy-tetrahydrodipicolinate reductase: dapB (AOT14_20450).
* (2S,4S)-4-Hydroxy-2,3,4,5-tetrahydrodipicolinate => 2,3,4,5-Tetrahydrodipicolinate. 2,3,4,5-Tetrahydrodipicolinate + NADP+ + H2O <=> (2S,4S)-4-Hydroxy-2,3,4,5-tetrahydrodipicolinate + NADPH + H+ (R04199, EC 1.17.1.8). Catalysed by 4-hydroxy-tetrahydrodipicolinate reductase: dapB.

Other genes on the map:
* asd (AOT14_14860): aspartate-semialdehyde dehydrogenase [K00133; EC 1.2.1.11]
